AMP biosynthesis via de novo pathway in Allosphingosinicella deserti

Class: Purine metabolism. Proteins placed by automatic annotation (unreviewed entries).

Sub-pathway: AMP from IMP
Step 1 of 2: adenylosuccinate synthase (EC 6.3.4.4). Genes: purA (C7I55_21275, A0A2P7QHZ7)
  IMP + L-aspartate + GTP = N(6)-(1,2-dicarboxyethyl)-AMP + GDP + phosphate + 2 H(+) [RHEA:15753]
Step 2 of 2: adenylosuccinate lyase (EC 4.3.2.2). Genes: C7I55_26265 (A0A2P7QEJ5)
  N(6)-(1,2-dicarboxyethyl)-AMP = fumarate + AMP [RHEA:16853]
  (2S)-2-[5-amino-1-(5-phospho-beta-D-ribosyl)imidazole-4-carboxamido]succinate = 5-amino-1-(5-phospho-beta-D-ribosyl)imidazole-4-carboxamide + fumarate [RHEA:23920]
